EMBL GEMs Aminomonas paucivorans DSM 12260: Valine, leucine, and isoleucine metabolism
Organism: Aminomonas paucivorans DSM 12260
15 reactions and 14 genes.
The model file names no subsystems; reactions are grouped by the subsystem or pathway that their identifiers have in BiGG, VMH, KEGG or MetaCyc, so a group may be only a fragment of its pathway.

1. Acetolactate synthase (ACLS), EC 2.2.1.6
   H+ + 2 Pyruvate → (S)-2-Acetolactate + CO2  (cytosol)
   Genes: WP_006300261.1 and WP_006300267.1

2. Ketol-acid reductoisomerase (2,3-dihydroxy-3-methylbutanoate) (KARA1), EC 1.1.1.86
   (R)-2,3-Dihydroxy-3-methylbutanoate + NADP+ ⇌ (S)-2-Acetolactate + H+ + NADPH  (cytosol)
   Genes: WP_006300266.1

3. Dihydroxy-acid dehydratase (2,3-dihydroxy-3-methylbutanoate) (DHAD1), EC 4.2.1.9
   (R)-2,3-Dihydroxy-3-methylbutanoate → 3-Methyl-2-oxobutanoate + H2O  (cytosol)
   Genes: WP_006300260.1

4. 2-isopropylmalate synthase (IPPS), EC 2.3.3.13
   3-Methyl-2-oxobutanoate + Acetyl-CoA + H2O → 3-Carboxy-3-hydroxy-4-methylpentanoate + CoA + H+  (cytosol)
   Genes: WP_006300265.1

5. 2-isopropylmalate hydratase (IPPMIb), EC 4.2.1.33
   2-Isopropylmaleate + H2O ⇌ 3-Carboxy-3-hydroxy-4-methylpentanoate  (cytosol)
   Genes: (WP_006300263.1 and WP_006300264.1) or (WP_006300263.1 and WP_006301534.1) or (WP_006300263.1 and WP_006301537.1) or (WP_006300264.1 and WP_006301537.1)

6. Valine transaminase (VALTA), EC 2.6.1.6
   2-Oxoglutarate + L-Valine ⇌ 3-Methyl-2-oxobutanoate + L-Glutamate  (cytosol)
   Genes: WP_006300259.1

7. Isoleucine transaminase (ILETA), EC 2.6.1.42
   2-Oxoglutarate + L-Isoleucine ⇌ (S)-3-Methyl-2-oxopentanoate + L-Glutamate  (cytosol)
   Genes: WP_006300259.1

8. Leucine transaminase (LEUTA), EC 2.6.1.67
   2-Oxoglutarate + L-Leucine ⇌ 4-Methyl-2-oxopentanoate + L-Glutamate  (cytosol)
   Genes: WP_006300259.1

9. 3-isopropylmalate dehydrogenase (IPMD), EC 1.1.1.85
   3-Carboxy-2-hydroxy-4-methylpentanoate + NAD+ → 3-Carboxy-4-methyl-2-oxopentanoate + H+ + NADH  (cytosol)
   Genes: WP_006300262.1

10. 2-Oxo-4-methyl-3-carboxypentanoate decarboxylation (OMCDC), EC 1.1.1.85
   3-Carboxy-4-methyl-2-oxopentanoate + H+ → 4-Methyl-2-oxopentanoate + CO2  (cytosol)
   Genes: none (spontaneous)

11. 3-isopropylmalate dehydratase (IPPMIa), EC 4.2.1.33
   3-Carboxy-2-hydroxy-4-methylpentanoate ⇌ 2-Isopropylmaleate + H2O  (cytosol)
   Genes: (WP_006300263.1 and WP_006300264.1) or (WP_006300263.1 and WP_006301534.1) or (WP_006300263.1 and WP_006301537.1) or (WP_006300264.1 and WP_006301537.1)

12. L-threonine deaminase (THRD_L), EC 4.3.1.19
   L-Threonine → 2-Oxobutanoate + Ammonium  (cytosol)
   Genes: WP_006299746.1 or WP_006301852.1 or WP_006302005.1

13. 2-aceto-2-hydroxybutanoate synthase (ACHBS), EC 2.2.1.6
   2-Oxobutanoate + H+ + Pyruvate → (S)-2-Aceto-2-hydroxybutanoate + CO2  (cytosol)
   Genes: WP_006300261.1 and WP_006300267.1

14. Ketol-acid reductoisomerase (2-Acetolactate) (KARA2), EC 1.1.1.86
   (S)-2-Aceto-2-hydroxybutanoate + H+ + NADPH ⇌ (R)-2,3-Dihydroxy-3-methylpentanoate + NADP+  (cytosol)
   Genes: WP_006300266.1

15. Dihydroxy-acid dehydratase (2,3-dihydroxy-3-methylpentanoate) (DHAD2), EC 4.2.1.9
   (R)-2,3-Dihydroxy-3-methylpentanoate → (S)-3-Methyl-2-oxopentanoate + H2O  (cytosol)
   Genes: WP_006300260.1